pantoprazole pharmacokinetics pathway
Chinchilla lanigera, Rat Genome Database Pathway Ontology annotations

The pathway of processing - absorption, distribution, metabolism or elimination - of pantoprazole, a compound in the class of proton pump inhibitors. Genetic variations can result in changes in the availability of the drug.

Identifier: PW:0001889
Parent terms: is a pantoprazole drug pathway
Evidence codes: ISO sequence orthology

Genes annotated directly (2):
- Atp4a (ATPase H+/K+ transporting subunit alpha): ISO from SMPDB
- Atp4b (ATPase H+/K+ transporting subunit beta): ISO from SMPDB
